Pathway: Acarbose and validamycin biosynthesis - Nitrosopumilus maritimus
KEGG pathway nmr00525
Organism: Nitrosopumilus maritimus (Prokaryotes > Archaea > Nitrososphaerota > Nitrosopumilus)
Derived from the reference map by orthology, which does not show that the pathway is active here.
Class: Metabolism > Biosynthesis of other secondary metabolites

Reactions
D-Glucose 1-phosphate => dTDP-glucose. dTTP + D-Glucose 1-phosphate <=> Diphosphate + dTDP-glucose (R02328, EC 2.7.7.24). Catalysed by glucose-1-phosphate thymidylyltransferase: Nmar_0124.
dTDP-glucose => dTDP-4-oxo-6-deoxy-D-glucose. dTDP-glucose <=> dTDP-4-oxo-6-deoxy-D-glucose + H2O (R06513, EC 4.2.1.46). Catalysed by dTDP-glucose 4,6-dehydratase: Nmar_0125.
